A KEGG organism pathway
Organism: Bifidobacterium eulemuris (Prokaryotes > Bacteria > Actinomycetota > Bifidobacterium)
Derived from the reference map by orthology, which does not show that the pathway is active here.

Reaction sequence 1:
Step 1: Oxaloacetate + Acetyl-CoA <=> Citrate. Citrate + CoA <=> Acetyl-CoA + H2O + Oxaloacetate (R00351, EC 2.3.3.1). Catalysed by citrate synthase: BE0216_10315.
Step 2: Citrate <=> Isocitrate. Citrate <=> cis-Aconitate + H2O (R01325, EC 4.2.1.3). Catalysed by aconitate hydratase A / 2-methylisocitrate dehydratase: acnA (BE0216_11620). Then: Isocitrate <=> cis-Aconitate + H2O (R01900, EC 4.2.1.3). Catalysed by aconitate hydratase A / 2-methylisocitrate dehydratase: acnA. Alternatively: Citrate <=> Isocitrate (R01324, EC 4.2.1.3). Catalysed by aconitate hydratase A / 2-methylisocitrate dehydratase: acnA.
Step 3: Isocitrate => 2-Oxoglutarate. Isocitrate + NADP+ <=> Oxalosuccinate + NADPH + H+ (R01899, EC 1.1.1.42). Catalysed by isocitrate dehydrogenase: BE0216_02100. Then: Oxalosuccinate <=> 2-Oxoglutarate + CO2 (R00268, EC 1.1.1.42). Catalysed by isocitrate dehydrogenase: BE0216_02100. Alternatively: Isocitrate + NADP+ <=> 2-Oxoglutarate + CO2 + NADPH + H+ (R00267, EC 1.1.1.42). Catalysed by isocitrate dehydrogenase: BE0216_02100.

Reaction sequence 2 (genes listed for only part of it):
Step 1: Acetyl-CoA + Oxaloacetate <=> Citrate. Reaction R00351 (BE0216_10315), as in step 1 of reaction sequence 1.
Step 2: Citrate <=> Isocitrate. Reaction R01325 (acnA), as in step 2 of reaction sequence 1. Then: Reaction R01900 (acnA), as in step 2 of reaction sequence 1. Alternatively: Reaction R01324 (acnA), as in step 2 of reaction sequence 1.
Step 3: Isocitrate => 2-Oxoglutarate. Reaction R01899 (BE0216_02100), as in step 3 of reaction sequence 1. Then: Reaction R00268 (BE0216_02100), as in step 3 of reaction sequence 1. Alternatively: Reaction R00267 (BE0216_02100), as in step 3 of reaction sequence 1.
Step 4: 2-Oxoglutarate + Enzyme N6-(lipoyl)lysine => [Dihydrolipoyllysine-residue succinyltransferase] S-succinyldihydrolipoyllysine. Reaction R00621 then R03316 or R01700. No gene is listed for this step.
Step 5: [Dihydrolipoyllysine-residue succinyltransferase] S-succinyldihydrolipoyllysine <=> Succinyl-CoA + Enzyme N6-(dihydrolipoyl)lysine. Reaction R02570. No gene is listed for this step.
Step 6: Enzyme N6-(dihydrolipoyl)lysine <=> Enzyme N6-(lipoyl)lysine. Enzyme N6-(dihydrolipoyl)lysine + NAD+ <=> Enzyme N6-(lipoyl)lysine + NADH + H+ (R07618, EC 1.8.1.4). Catalysed by dihydrolipoyl dehydrogenase: lpdA (BE0216_03160).
Step 7: Succinyl-CoA <=> Succinate. ATP + Succinate + CoA <=> ADP + Orthophosphate + Succinyl-CoA (R00405, EC 6.2.1.5). Catalysed by succinyl-CoA synthetase alpha subunit: sucD (BE0216_01780); succinyl-CoA synthetase beta subunit: sucC (BE0216_01775).
Step 8: Succinate <=> Fumarate. Quinone + Succinate <=> Hydroquinone + Fumarate (R02164, EC 1.3.5.1). Catalysed by succinate dehydrogenase flavoprotein subunit: BE0216_00680; succinate dehydrogenase iron-sulfur subunit: BE0216_00675.
Step 9: Fumarate <=> (S)-Malate. Reaction R01082. No gene is listed for this step.
Step 10: (S)-Malate => Oxaloacetate. Reaction R00342 or R00361. No gene is listed for this step.

This pathway is Citrate cycle (TCA cycle) - Bifidobacterium eulemuris.
KEGG pathway beu00020
Class: Metabolism > Carbohydrate metabolism

Modules complete in this genome:
- Citrate cycle, first carbon oxidation, oxaloacetate => 2-oxoglutarate (M00010)
